Protein biosynthesis > translation elongation > eEF2 mRNA-translocation factor activity > regulatory eEF2 diphthamide-modification > diphthamide biosynthesis protein (DPH1)
Zostera marina, MapMan bin assignment (PLAZA 5.0)

Identifier: 17.5.2.2.1
Parent bin: Protein biosynthesis > translation elongation > eEF2 mRNA-translocation factor activity > regulatory eEF2 diphthamide-modification

Genes assigned to this bin (1):
- Zosma03g24370
